CDP-diacylglycerol biosynthesis in Oceanobacillus picturae

Class: Phospholipid metabolism. Proteins placed by automatic annotation (unreviewed entries).

Sub-pathway: CDP-diacylglycerol from sn-glycerol 3-phosphate
Step 3 of 3: phosphatidate cytidylyltransferase (EC 2.7.7.41). Genes: cdsA (BN988_00658, W9AHQ2)
  a 1,2-diacyl-sn-glycero-3-phosphate + CTP + H(+) = a CDP-1,2-diacyl-sn-glycerol + diphosphate [RHEA:16229]
